Organism: Blautia segnis. Proteins placed by automatic annotation (unreviewed entries).

Sub-pathway: CTP from cytidine
Step 1 of 3: uridine/cytidine kinase (EC 2.7.1.48). Genes: udk (H8S54_13620, A0A8I0DRR8)
  cytidine + ATP = CMP + ADP + H(+) [RHEA:24674]
  uridine + ATP = UMP + ADP + H(+) [RHEA:16825]

Pathway: CTP biosynthesis via salvage pathway (pyrimidine metabolism) in Blautia segnis.
